Organism: Thiorhodococcus mannitoliphagus. Proteins placed by automatic annotation (unreviewed entries).

Member: 6-carboxytetrahydropterin synthase (EC 4.1.2.50). Genes: G3480_01400 (A0A6P1DSJ5), G3480_16655 (A0A6P1DUZ8), G3480_17125 (A0A6P1DZ45)
  7,8-dihydroneopterin 3'-triphosphate + H2O = 6-carboxy-5,6,7,8-tetrahydropterin + triphosphate + acetaldehyde + 2 H(+) [RHEA:27966]
Member: 7-carboxy-7-deazaguanine synthase (EC 4.3.99.3). Genes: queE (G3480_16650, A0A6P1DUB3)
  6-carboxy-5,6,7,8-tetrahydropterin + H(+) = 7-carboxy-7-carbaguanine + NH4(+) [RHEA:27974]
Member: 7-cyano-7-deazaguanine synthase (EC 6.3.4.20). Genes: queC (G3480_16660, A0A6P1DW53)
  7-carboxy-7-carbaguanine + NH4(+) + 2 ATP = 7-cyano-7-carbaguanine + 2 AMP + 2 diphosphate + 2 H(+) [RHEA:27982]

Pathway: 7-cyano-7-deazaguanine biosynthesis (purine metabolism) in Thiorhodococcus mannitoliphagus.
